Peptidoglycan recycling in Ruminiclostridium cellobioparum subsp. termitidis CT1112

Class: Cell wall biogenesis. Proteins placed by automatic annotation (unreviewed entries).

Member: anhydro-N-acetylmuramic acid kinase (EC 2.7.1.170). Genes: anmK (CTER_3960, S0FMG7)
  1,6-anhydro-N-acetyl-beta-muramate + ATP + H2O = N-acetyl-D-muramate 6-phosphate + ADP + H(+) [RHEA:24952]
